A KEGG organism pathway
Organism: Methylophaga thalassica (Prokaryotes > Bacteria > other Gammaproteobacteria > Methylophaga)
The steps and any description are KEGG's general ones. This genome's genes are matched to them by orthology.

[Interactions and regulation (reference wiring, genes placed by orthology)]
- ptsP activates VSX76_15580 [ptsH] by phosphorylation.
- VSX76_15580 [ptsH] activates VSX76_15575 [manXa] by phosphorylation.
- VSX76_15575 [manXa] is linked to D-Mannose 6-phosphate (relation type not given).
- ptsP activates ptsP/VSX76_15580 [ptsH] by phosphorylation.
- ptsP/VSX76_15580 [ptsH] activates VSX76_09330 [fruA] by phosphorylation.
- D-Mannose is linked to VSX76_15575 [manXa] (relation type not given).
- pfkB is linked to beta-D-Fructose 1,6-bisphosphate (relation type not given).
- Nitrogen is linked to VSX76_15565 [ptsN] (relation type not given).

[Genes]
- ptsP (VSX76_15585): phosphoenolpyruvate--protein phosphotransferase [K08483; EC 2.7.3.9]
- VSX76_15580: HPr family phosphocarrier protein [K02784]
- VSX76_15575: PTS mannose transporter subunit IIA [K02793; EC 2.7.1.191]
- ptsP (VSX76_09345): phosphoenolpyruvate--protein phosphotransferase [K23993; EC 2.7.3.9, 2.7.1.202]
- VSX76_09330: fructose-specific PTS transporter subunit EIIC [K02770; EC 2.7.1.202]
- pfkB (VSX76_09340): 1-phosphofructokinase [K00882; EC 2.7.1.56]
- VSX76_15565: PTS sugar transporter subunit IIA [K02806; EC 2.7.1.-]

This pathway is Phosphotransferase system (PTS) - Methylophaga thalassica.
KEGG pathway mtha02060
Class: Environmental Information Processing > Membrane transport
